Murein Biosynthesis in Pelosinus fermentans JBW45
Subsystem of EMBL GEMs Pelosinus fermentans JBW45, a genome-scale metabolic model of Pelosinus fermentans JBW45. It holds 12 reactions and 6 genes.
The model file names no subsystems; reactions are grouped by the subsystem or pathway that their identifiers have in BiGG, VMH, KEGG or MetaCyc, so a group may be only a fragment of its pathway.

1. N-Acetylneuraminate pyruvate-lyase, EC 2.5.1.56
   N-Acetyl-D-mannosamine + H2O + Phosphoenolpyruvate -> N-Acetylneuraminate + Phosphate  (cytosol)
   Genes: WP_007959202.1

2. Murein D,D-carboxypeptidase (murein5p3p) (periplasm), EC 3.4.16.4
   H2O + Two linked disacharide pentapeptide and tripeptide murein units (uncrosslinked, middle of chain) -> D-Alanine + Two linked disacharide tetrapeptide and tripeptide murein units (uncrosslinked, middle of chain)  (periplasm)
   Genes: WP_007954978.1

3. Murein polymerizing transglycosylase
   2 Undecaprenyl-diphospho-N-acetylmuramoyl-(N-acetylglucosamine)-L-ala-D-glu-meso-2,6-diaminopimeloyl-D-ala-D-ala [cytosol] -> 2 H+ [cytosol] + 2 Undecaprenyl diphosphate [cytosol] + Two linked disacharide pentapeptide murein units (uncrosslinked, middle of chain) [periplasm]
   Genes: WP_007953536.1 or WP_007961506.1 or WP_007961580.1

4. Murein crosslinking transpeptidase 1A:(A2pm->D-ala) (periplasm)
   Two linked disacharide pentapeptide murein units (uncrosslinked, middle of chain) -> D-Alanine + Two disacharide linked murein units, pentapeptide crosslinked tetrapeptide (A2pm->D-ala) (middle of chain)  (periplasm)
   Genes: WP_007959448.1 or WP_007961580.1

5. Murein D,D-carboxypeptidase (murein5px4p) (periplasm), EC 3.4.16.4
   H2O + Two disacharide linked murein units, pentapeptide crosslinked tetrapeptide (A2pm->D-ala) (middle of chain) -> D-Alanine + Two disacharide linked murein units, tetrapeptide corsslinked tetrapeptide (A2pm->D-ala) (middle of chain)  (periplasm)
   Genes: WP_007954978.1

6. Murein crosslinking transpeptidase 1B:(A2pm->A2pm) (periplasm)
   Two linked disacharide pentapeptide murein units (uncrosslinked, middle of chain) -> D-Alanyl-D-alanine + Two disacharide linked murein units, pentapeptide corsslinked tripeptide (A2pm->A2pm) (middle of chain)  (periplasm)
   Genes: WP_007959448.1 or WP_007961580.1

7. Murein L,D-carboxypeptidase (murein5px3p) (periplasm), EC 3.4.17.13
   H2O + Two disacharide linked murein units, pentapeptide corsslinked tripeptide (A2pm->A2pm) (middle of chain) -> D-Alanyl-D-alanine + Two disacharide linked murein units, tripeptide crosslinked tripeptide (A2pm->A2pm) (middle of chain)  (periplasm)

8. Murein D,D-carboxypeptidase (murein5p5p) (periplasm), EC 3.4.16.4
   H2O + Two linked disacharide pentapeptide murein units (uncrosslinked, middle of chain) -> D-Alanine + Two linked disacharide pentapeptide and tetrapeptide murein units (uncrosslinked, middle of chain)  (periplasm)
   Genes: WP_007954978.1

9. Murein D,D-carboxypeptidase (murein5p4p) (periplasm), EC 3.4.16.4
   H2O + Two linked disacharide pentapeptide and tetrapeptide murein units (uncrosslinked, middle of chain) -> D-Alanine + Two linked disacharide tetrapeptide murein units (uncrosslinked, middle of chain)  (periplasm)
   Genes: WP_007954978.1

10. Murein polymerizing transglycosylase 2 (three linked units)
   Undecaprenyl-diphospho-N-acetylmuramoyl-(N-acetylglucosamine)-L-ala-D-glu-meso-2,6-diaminopimeloyl-D-ala-D-ala [cytosol] + Two linked disacharide pentapeptide murein units (uncrosslinked, middle of chain) [periplasm] -> H+ [cytosol] + Undecaprenyl diphosphate [cytosol] + Three linked disacharide pentapeptide murein units (uncrosslinked, middle of chain) [periplasm]
   Genes: WP_007961580.1

11. Murein crosslinking transpeptidase 1A:(A2pm->D-ala) (periplasm)
   Three linked disacharide pentapeptide murein units (uncrosslinked, middle of chain) -> 2 D-Alanine + Three disacharide linked murein units (pentapeptide crosslinked tetrapeptide (A2pm->D-ala) tetrapeptide corsslinked tetrapeptide (A2pm->D-ala)) (middle of chain)  (periplasm)
   Genes: WP_007959448.1 or WP_007961580.1

12. Murein D,D-carboxypeptidase (murein5px4px4p) (periplasm), EC 3.4.16.4
   H2O + Three disacharide linked murein units (pentapeptide crosslinked tetrapeptide (A2pm->D-ala) tetrapeptide corsslinked tetrapeptide (A2pm->D-ala)) (middle of chain) -> D-Alanine + Three disacharide linked murein units (tetrapeptide crosslinked tetrapeptide (A2pm->D-ala) & tetrapeptide corsslinked tetrapeptide (A2pm->D-ala)) (middle of chain)  (periplasm)
   Genes: WP_007954978.1